tetrahydrofolate biosynthesis I

Organism: Solanum pennellii
Source: SpennelliiCyc enzyme list, placed on PMN pathways by enzyme name (computationally predicted pathway/genome database)

Reaction steps:
1. (7,8-dihydropterin-6-yl)methyl diphosphate + 4-aminobenzoate => 7,8-dihydropteroate + diphosphate (EC 2.5.1.15; H2PTEROATESYNTH-RXN)
   enzyme: dihydropteroate synthase, encoded by Sopen05g006880
2. L-glutamate + 7,8-dihydropteroate + ATP => H+ + 7,8-dihydrofolate monoglutamate + phosphate + ADP (EC 6.3.2.12; DIHYDROFOLATESYNTH-RXN)
   enzyme: dihydrofolate synthetase, encoded by Sopen06g017930
3. a 7,8-dihydrofolate + NADPH + H+ => a tetrahydrofolate + NADP+ (EC 1.5.1.3; DIHYDROFOLATEREDUCT-RXN)
   enzyme: dihydrofolate reductase, encoded by Sopen01g052030, Sopen06g020700

Genes (4): Sopen05g006880, Sopen06g017930, Sopen01g052030, Sopen06g020700

Identifier: PWY-6614
Synonyms: folic acid biosynthesis I; folate biosynthesis I; THF biosynthesis I
Pathway class: Folate Biosynthesis
Linked pathways: 5,6,7,8-tetrahydrofolate -> folate polyglutamylation; (7,8-dihydropterin-6-yl)methyl diphosphate -> 6-hydroxymethyl-dihydropterin diphosphate biosynthesis I; 4-aminobenzoate -> 4-aminobenzoate biosynthesis; a tetrahydrofolate -> folate polyglutamylation
Evidence in the reference record: experimental

Summary (from the reference record of this pathway):
General Background Tetrahydrofolate (vitamin B9) and its derivatives, commonly termed folates, are essential cofactors that facilitate the transfer of one-carbon units from donor molecules into important biosynthetic pathways leading to methionine, purine, and pyrimidine biosynthesis. Folates also mediate the interconversion of serine and glycine, play a role in histidine catabolism [PMID 11001804], and in plants are also involved in photorespiration, amino acid metabolism and chloroplastic protein biosynthesis [PMID 11960743] [PMID 12644692]. Folates are abundant in green leaves, and folic acid was initially isolated from a large amount (four tons) of spinach leaves. The name folate is derived from the Latin folium (leaf) [PMID 3067148]. Folates are modified by the addition of glutamate moieties conjugated one to another via a series of γ-glutamyl links to form an oligo-γ-glutamyl tail. The polyglutamylated forms are usually preferred by the enzymes that use folates since the turnover rate of those compounds is markedly increased [PMID 9190084]. In addition, in eukaryotic cells the glutamylated forms of folate facilitate the retention of the vitamin within the cell and its subcellular compartments [PMID 1916088]. The product of this pathway, tetrahydropteroyl mono-L-glutamate (tetrahydropteroylmonoglutamate, H4PteGlu1, THF), is merely the parent structure of this large family of coenzymes. Members of the family differ in the oxidation state of the pteridine ring, the character of the one-carbon substituent at the N5 and N10 positions (see folate transformations I), and the number of conjugated glutamate residues (see folate polyglutamylation). About This Pathway This pathway for the de novo biosynthesis of folates is found in bacteria, fungi, and plants. Folates are tripartite molecules and are made up of a pterin, 4-aminobenzoate and L-glutamate moieties. The first two are synthesized from GTP and chorismate, respectively (see pathway 6-hydroxymethyl-dihydropterin diphosphate biosynthesis I for the biosynthesis of the former). The consecutive action of the FolK, FolP, FolC, and FolA enzymes finally produces the final product, tetrahydropteroyl mono-L-glutamate [PMID 12039964]. In plants the pterin moiety is formed from GTP in the cytosol, which couples to pABA (synthesized in plastids) in mitochondria followed by subsequent glutamylation and reduction steps which may take place in cytosol, mitochondria and plastids [PMID 11960743, 11752472]. The recent discovery that folylpolyglutamate synthases are present in cytosol, mitochondria and plastids with each of them encoded by a different gene in Arabidopsis thaliana [PMID 11752472] points to the fact that at least parts of the pathway can be carried out independently in those compartments. In addition to the de novo pathway, many organisms also possess salvage pathways that are used to re-synthesize tetrahydrofolate from breakdown products of folates in the cell, such as 5 or 10-formyl-tetrahydrofolate. About Folates In Animals While plants and many microorganisms can synthesize folate coenzymes by the de novo synthesis pathway, vertebrates are absolutely dependent on nutritional sources, making folate a vitamin. Food folates exist mainly as N5-methyl-tetrahydropteroyl mono-L-glutamate (5-methyl-H4PteGlun) and 10-formyl-tetrahydrofolate mono-L-glutamate (formyl-H4PteGlun) [PMID 405403]. Polyglutamyl folates are hydrolyzed to folylmonoglutamates by γ-glutamyl hydrolase, and metabolized within the enterocyte into 5-methyl-H4PteGlu1. This monoglutamyl folate coenzyme is the plasma form of the vitamin [PMID 13906633, 2736319], and is transported to peripheral tissues where it is demethylated by the vitamin B12-dependent folylpolyglutamate γ-glutamyl hydrolase to monoglutamyl tetrahydrofolate (H4PteGlu1). Insufficient supply of the vitamin in vertebrates leads to anemia in adults, and has been shown to cause neural tube malformation in human embryos [PMID 11744531]. In addition, folate defficiency has been linked to a number of other birth defects, several types of cancer, dementia, affective disorders, Down's syndrom, and serious conditions affecting pregnancy outcome (for a review, see [PMID 11001804]).
